glycolysis III (from glucose) in Saccharina japonica
Subsystem of 16bestgem Saccharina japonica, a genome-scale metabolic model of Saccharina japonica. It holds 11 reactions and 68 genes.

reaction | equation | compartment | EC | gene rule | PMID
2-Phospho-D-glycerate hydro-lyase | 2-phospho-D-glycerate ⇌ phosphoenolpyruvate + H2O | cytosol | - | (SJ13450) or (SJ08386) or (SJ17529) or (SJ18789) | -
ATP:pyruvate O2-phosphotransferase | H+ + phosphoenolpyruvate + ADP → pyruvate + ATP | cytosol | - | (SJ13451) or (SJ17585) or (SJ18193 and SJ18192) or (SJ03153) or (SJ18192) or (SJ18193) or (SJ15790) | -
phosphoglycerate mutase | 2-phospho-D-glycerate ⇌ 3-phospho-D-glycerate | cytosol | - | (SJ09590) or (SJ13678) or (SJ08424 and SJ15529) or (SJ12497) or (SJ12299) or (SJ01345) or (SJ14704) or (SJ14984) or (SJ14916) or (SJ21685) | -
ATP:3-phospho-D-glycerate 1-phosphotransferase | 3-phospho-D-glycerate + ATP ⇌ 3-phospho-D-glyceroyl phosphate + ADP | cytosol | - | (SJ18892) or (SJ19144) or (SJ10780) or (SJ05024) or (SJ10735) or (SJ18020) or (SJ15971) or (SJ11975) or (SJ18020 and SJ15971) or (SJ10780 and SJ15992) or (SJ15991) | -
D-Glyceraldehyde-3-phosphate:NAD+ oxidoreductase(phosphorylating) | D-glyceraldehyde 3-phosphate + phosphate + NAD+ ⇌ H+ + 3-phospho-D-glyceroyl phosphate + NADH | cytosol | - | (SJ00348) or (SJ05251) or (SJ07665) or (SJ05154) or (SJ14154) or (SJ05204) or (SJ15388) or (SJ07665 and SJ05204) | -
2-Phospho-D-glycerate 2,3-phosphomutase | 2-phospho-D-glycerate ⇌ 3-phospho-D-glycerate | cytosol | - | (SJ13678) or (SJ09590) or (SJ14916) or (SJ15947) or (SJ12497) or (SJ21685) or (SJ08424 and SJ15529) or (SJ12299) | -
hexokinase | D-glucopyranose + ATP → ADP + H+ + D-glucopyranose 6-phosphate | cytosol | - | (SJ13355) or (SJ04919) or (SJ07672) or (SJ19906) or (SJ12224) | -
beta-D-Glucose 6-phosphate ketol-isomerase | α-D-glucose 6-phosphate ⇌ β-D-fructofuranose 6-phosphate | cytosol | - | (SJ08179) or (SJ00085) or (SJ05004) or (SJ06599) or (SJ00085 and SJ08179) | -
6-phosphofructokinase | ATP + β-D-fructofuranose 6-phosphate → H+ + ADP + β-D-fructofuranose 1,6-bisphosphate | cytosol | - | (SJ02434 and SJ04582) or (SJ02434) or (SJ21911) or (SJ04582) or (SJ06011) or (SJ16394) | -
1,6-Diphosphofructose aldolase | β-D-fructofuranose 1,6-bisphosphate ⇌ D-glyceraldehyde 3-phosphate + glycerone phosphate | cytosol | - | (SJ12479) or (SJ13560) or (SJ09569 and SJ09130) or (SJ21513) or (SJ22520) or (SJ17481) or (SJ00623) or (SJ02885) or (SJ09130) or (SJ09569) or (SJ00903) or (SJ12479 and SJ22520) or (SJ16350 and SJ16351) or (SJ17964) | -
D-Glyceraldehyde-3-phosphate ketol-isomerase | D-glyceraldehyde 3-phosphate ⇌ glycerone phosphate | cytosol | - | (SJ10780) or (SJ07665) or (SJ15388) or (SJ21027) or (SJ11011) or (SJ21027 and SJ11011) | -

Genes: SJ13450, SJ08386, SJ17529, SJ18789, SJ09590, SJ13678, SJ08424, SJ15529, SJ12497, SJ12299, SJ01345, SJ14704, SJ14984, SJ14916, SJ21685, SJ02434, SJ04582, SJ21911, SJ06011, SJ16394, SJ12479, SJ13560, SJ09569, SJ09130, SJ21513, SJ22520, SJ17481, SJ00623, SJ02885, SJ00903, SJ16350, SJ16351, SJ17964, SJ00348, SJ05251, SJ07665, SJ05154, SJ14154, SJ05204, SJ15388, SJ13355, SJ04919, SJ07672, SJ19906, SJ12224, SJ13451, SJ17585, SJ18193, SJ18192, SJ03153, SJ15790, SJ08179, SJ00085, SJ05004, SJ06599, SJ18892, SJ19144, SJ10780, SJ05024, SJ10735, SJ18020, SJ15971, SJ11975, SJ15992, SJ15991, SJ15947, SJ21027, SJ11011